Fatty acid biosynthesis in Micromonospora cremea

Class: Lipid metabolism. Proteins placed by automatic annotation (unreviewed entries).

Member: beta-ketoacyl-[acyl-carrier-protein] synthase III (EC 2.3.1.180). Genes: fabH (SAMN04489832_3218, A0A1N5YSE1)
  malonyl-[ACP] + acetyl-CoA + H(+) = 3-oxobutanoyl-[ACP] + CO2 + CoA [RHEA:12080]
Member: beta-ketoacyl-[acyl-carrier-protein] synthase I (EC 2.3.1.41); beta-ketoacyl-[acyl-carrier-protein] synthase II (EC 2.3.1.179). Genes: SAMN04489832_3220 (A0A1N5YSL7)
  a fatty acyl-[ACP] + malonyl-[ACP] + H(+) = a 3-oxoacyl-[ACP] + holo-[ACP] + CO2 [RHEA:22836]
  (9Z)-hexadecenoyl-[ACP] + malonyl-[ACP] + H(+) = 3-oxo-(11Z)-octadecenoyl-[ACP] + holo-[ACP] + CO2 [RHEA:55040]
Other members. Genes: acpP (SAMN04489832_3219, A0A1N5YSH5)
